DNA replication in Toxostoma redivivum

Class: Genetic information processing. Proteins placed by automatic annotation (unreviewed entries).

Member: ribonucleoside-diphosphate reductase (EC 1.17.4.1). Genes: Rrm1_1 (TOXRED_R01848, A0A7K5IQC1)
  a 2'-deoxyribonucleoside 5'-diphosphate + [thioredoxin]-disulfide + H2O = a ribonucleoside 5'-diphosphate + [thioredoxin]-dithiol [RHEA:23252]
